Organism: Homo sapiens

Components:
- CEP290 (Centrosomal protein of 290 kDa, UniProt O15078)
- OFD1 (Centriole and centriolar satellite protein OFD1, UniProt O75665)
- PCNT (Pericentrin, UniProt O95613)
- CEP43 (Centrosomal protein 43, UniProt O95684)
- PCM1 (Pericentriolar material 1 protein, UniProt Q15154)
- CSPP1 (Centrosome and spindle pole-associated protein 1, UniProt Q1MSJ5)
- KIAA0753 (Protein moonraker, UniProt Q2KHM9)
- CCDC57 (Coiled-coil domain-containing protein 57, UniProt Q2TAC2)
- CCDC14 (Coiled-coil domain-containing protein 14, UniProt Q49A88)
- C2CD3 (C2 domain-containing protein 3, UniProt Q4AC94)
- CEP78 (Centrosomal protein of 78 kDa, UniProt Q5JTW2)
- CEP170 (Centrosomal protein of 170 kDa, UniProt Q5SW79)
- CCDC18 (Coiled-coil domain-containing protein 18, UniProt Q5T9S5)
- CEP350 (Centrosome-associated protein 350, UniProt Q5VT06)
- CEP135 (Centrosomal protein of 135 kDa, UniProt Q66GS9)
- TTLL5 (Tubulin polyglutamylase TTLL5, UniProt Q6EMB2)
- MCM10 (Protein MCM10 homolog, UniProt Q7L590)
- KIAA1328 (Protein hinderin, UniProt Q86T90)
- MIB1 (E3 ubiquitin-protein ligase MIB1, UniProt Q86YT6)
- CEP57L1 (Centrosomal protein CEP57L1, UniProt Q8IYX8)
- SPICE1 (Spindle and centriole-associated protein 1, UniProt Q8N0Z3)
- CEP120 (Centrosomal protein of 120 kDa, UniProt Q8N960)
- DLG5 (MAGUK scaffold protein DLG5, UniProt Q8TDM6)
- PIBF1 (Progesterone-induced-blocking factor 1, UniProt Q8WXW3)
- TBC1D31 (TBC1 domain family member 31, UniProt Q96DN5)
- CEP95 (Centrosomal protein of 95 kDa, UniProt Q96GE4)
- CCDC138 (Coiled-coil domain-containing protein 138, UniProt Q96M89)
- CEP20 (Centrosomal protein 20, UniProt Q96NB1)
- SCLT1 (Sodium channel and clathrin linker 1, UniProt Q96NL6)
- CCDC77 (Coiled-coil domain-containing protein 77, UniProt Q9BR77)
- KIFC3 (Kinesin-like protein KIFC3, UniProt Q9BVG8)
- CEP295 (Centrosomal protein of 295 kDa, UniProt Q9C0D2)
- CEP72 (Centrosomal protein of 72 kDa, UniProt Q9P209)
- WRAP73 (WD repeat-containing protein WRAP73, UniProt Q9P2S5)
- CEP131 (Centrosomal protein of 131 kDa, UniProt Q9UPN4)
- ANKRD26 (Ankyrin repeat domain-containing protein 26, UniProt Q9UPS8)
- SSX2IP (Afadin- and alpha-actinin-binding protein, UniProt Q9Y2D8)
- CCDC61 (Centrosomal protein CCDC61, UniProt Q9Y6R9)

hu.MAP: huMAP3_11221.1
Evidence: machine learning method evidence used in automatic assertion (ECO:0008004)

Complex: Predicted complex ANKRD26-C2CD3-CCDC138-CCDC14 and others
Complex Portal accession: CPX-10588